Glycerol degradation via glycerol kinase pathway in Lederbergia lenta

Class: Polyol metabolism. Proteins placed by automatic annotation (unreviewed entries).

Sub-pathway: sn-glycerol 3-phosphate from glycerol
Step 1 of 1: glycerol kinase (EC 2.7.1.30). Genes: glpK_1 (NCTC4824_00456, A0A2X4YL98)
  glycerol + ATP = sn-glycerol 3-phosphate + ADP + H(+) [RHEA:21644]

Sub-pathway: glycerone phosphate from sn-glycerol 3-phosphate (anaerobic route)
Step 1 of 1: glycerol-3-phosphate dehydrogenase (EC 1.1.5.3). Genes: glpD (NCTC4824_03377, A0A2X4WAJ3)
  a quinone + sn-glycerol 3-phosphate = dihydroxyacetone phosphate + a quinol [RHEA:18977]
